Target: Me1
Organism: Rattus norvegicus (translated from human by orthology)
Evidence: text mining, prediction, high-throughput screens or automatic expansion of pathway diagrams; not curated as such by hand
Identifier: A0A0G2K1S6

Text-mined or predicted regulation:
Mapk1 acts on Me1 [REACH, Sparser; PMID 34965422]
Egr1 regulates transcription of Me1 [ENCODE-proximal, PAZAR, DoRothEA confidence D; PMID 20690147]
Transcription factors without a cited paper, each regulates transcription of Me1: A0A8I5ZMQ8, A6IHU9, E2f4, Esr1, Fos, Foxa1, Gata2, Gata3, Hnf4a, Prdm14, Spi1, Tal1 [PAZAR, DoRothEA confidence D]; A6JL80 [HOCOMOCO, PAZAR, ReMap, DoRothEA confidence B]; Tfap2c [HOCOMOCO, PAZAR, DoRothEA confidence C]